Organism: Marchantia polymorpha
Source: MapMan bin assignment (MapMan store resource 538)

Substrate adaptor of regulatory SCF ubiquitin ligase (1):
mapoly0004s0235

Regulatory protein (1):
mapoly0019s0145

MapMan bin: External stimuli response > light > UV-A/blue light > zeitlupe-mediated photoperception
Identifier: 26.1.2.3
Parent bin: External stimuli response > light > UV-A/blue light
Child terms with annotated genes: External stimuli response > light > UV-A/blue light > zeitlupe-mediated photoperception > substrate adaptor of regulatory SCF ubiquitin ligase (ADO) (1); External stimuli response > light > UV-A/blue light > zeitlupe-mediated photoperception > regulatory protein (GIGANTEA) (1)
